Gluconeogenesis in Phaeodactylibacter luteus

Class: Carbohydrate biosynthesis. Proteins placed by automatic annotation (unreviewed entries).

Member: glucose-6-phosphate isomerase (EC 5.3.1.9). Genes: pgi (FRY97_08820, A0A5C6RMT1)
  alpha-D-glucose 6-phosphate = beta-D-fructose 6-phosphate [RHEA:11816]
Member: triose-phosphate isomerase (EC 5.3.1.1). Genes: tpiA (FRY97_00645, A0A5C6S6X7)
  D-glyceraldehyde 3-phosphate = dihydroxyacetone phosphate [RHEA:18585]
Member: phosphoenolpyruvate carboxykinase (ATP) (EC 4.1.1.49). Genes: pckA (FRY97_05250, A0A5C6RWP1), pckA (FRY97_02145, A0A5C6S4H7)
  oxaloacetate + ATP = phosphoenolpyruvate + ADP + CO2 [RHEA:18617]
Member: pyruvate carboxylase (EC 6.4.1.1). Genes: FRY97_06225 (A0A5C6RUB8)
  hydrogencarbonate + pyruvate + ATP = oxaloacetate + ADP + phosphate + H(+) [RHEA:20844]
